A KEGG organism pathway
Organism: Shigella boydii CDC 3083-94 (serotype 18) (Prokaryotes > Bacteria > Enterobacteria > Shigella)
Genes are placed on KEGG's reference pathway by orthology. The organism may not use every step.

## Interactions and regulation (reference wiring, genes placed by orthology)
- Key: -> activation, -| inhibition, => induced expression, =| repressed expression, --- binding, -+- dissociation, ..> indirect effect, -/- lost interaction, ... state change.
- qseC -> qseB; kdpE; SbBS512_E2919 [glrR] (phosphorylation)
- SbBS512_E2921 [glrK] -> SbBS512_E2919 [glrR] (phosphorylation)
- luxS is linked to R-THMF (relation type not given)
- sdiA => gadB; gadC
- crp => zur

## Genes
- luxS (SbBS512_E3189): S-Ribosylhomocysteinase (LuxS) [K07173; EC 4.4.1.21]
- hfq (SbBS512_E4703): RNA chaperone Hfq [K03666]
- trpE (SbBS512_E1489): anthranilate synthase, component I [K01657; EC 4.1.3.27]
- SbBS512_E1200: WbwY [K12990; EC 2.4.1.-]
- aroH (SbBS512_E1908): 3-deoxy-7-phosphoheptulonate synthase, Trp-sensitive [K01626; EC 2.5.1.54]
- aroF (SbBS512_E2988): 3-deoxy-7-phosphoheptulonate synthase, Tyr-sensitive [K01626; EC 2.5.1.54]
- aroG (SbBS512_E0675): 3-deoxy-7-phosphoheptulonate synthase, Phe-sensitive [K01626; EC 2.5.1.54]
- qseC (SbBS512_E3460): sensor histidine kinase QseC [K07645; EC 2.7.13.3]
- qseB (SbBS512_E3459): transcriptional regulatory protein QseB [K07666]
- SbBS512_E2921: sensor histidine kinase [K07711; EC 2.7.13.3]
- SbBS512_E2919: sigma-54 dependent response regulator [K07715]
- kdpE (SbBS512_E0555): KDP operon transcriptional regulatory protein KdpE [K07667]
- sdiA (SbBS512_E1044): regulatory protein SdiA [K07782]
- gadB (SbBS512_E1756): glutamate decarboxylase GadB [K01580; EC 4.1.1.15]
- gadC (SbBS512_E1755): glutamate:gamma aminobutyrate antiporter [K20265]
- livJ (SbBS512_E3862): high-affinity branched-chain amino acid ABC transporter, periplasmic Leu/Ile/Val-binding protein LivJ [K01999]
- livK (SbBS512_E3864): high-affinity branched-chain amino acid ABC transporter, periplasmic leucine-specific-binding protein LivK [K01999]
- livH (SbBS512_E3865): high-affinity branched-chain amino acid transport system permease protein livH [K01997]
- livM (SbBS512_E3866): high-affinity branched-chain amino acid ABC transporter, permease protein LivM [K01998]
- livG (SbBS512_E3867): high-affinity branched-chain amino acid ABC transporter, ATP-binding protein LivG [K01995]
- livF (SbBS512_E3868): high-affinity branched-chain amino acid ABC transporter, ATP-binding protein LivF [K01996]
- rcsA (SbBS512_E1072): colanic acid capsular biosynthesis activation protein A [K07781]
- SbBS512_E1517: sensory box-containing diguanylate cyclase/cyclic diguanylate phosphodiesterase [K14051; EC 3.1.4.52]
- fadD (SbBS512_E2065): long-chain-fatty-acid--CoA ligase [K01897; EC 6.2.1.3]
- crp (SbBS512_E3733): catabolite gene activator [K10914]
- zur (SbBS512_E4551): zinc uptake regulation protein [K09823]
- ribA (SbBS512_E1505): GTP cyclohydrolase II [K01497; EC 3.5.4.25]
- ribD (SbBS512_E0335): riboflavin biosynthesis protein RibD [K11752; EC 3.5.4.26, 1.1.1.193]
- SbBS512_E1717: putative membrane protein [K09936]
- mppA (SbBS512_E1569): periplasmic murein peptide-binding protein [K15580]
- oppA (SbBS512_E1412): oligopeptide ABC transporter, periplasmic oligopeptide-binding protein [K15580]
- oppB (SbBS512_E1413): oligopeptide ABC transporter, permease protein OppB [K15581]
- oppC (SbBS512_E1414): oligopeptide ABC transporter, permease protein OppC [K15582]
- oppD (SbBS512_E1415): oligopeptide ABC transporter, ATP-binding protein OppD [K15583]
- oppF (SbBS512_E1416): oligopeptide ABC transporter, ATP-binding protein OppF [K10823]
- SbBS512_E1750: putative ABC transporter periplasmic-binding protein yddS precursor [K02035]
- yddQ (SbBS512_E1748): inner membrane ABC transporter permease protein yddQ [K02034]
- SbBS512_E1747: ABC transporter, ATP-binding protein [K02031]
- SbBS512_E1746: putative ABC transport system ATP-binding protein [K02032]
- SbBS512_E4220: inner membrane protein OxaA [K03217]
- secE (SbBS512_E4469): preprotein translocase subunit secE [K03073]
- secG (SbBS512_E3595): preprotein translocase, SecG subunit [K03075]
- secY (SbBS512_E3685): preprotein translocase, SecY subunit [K03076]
- yajC (SbBS512_E0326): preprotein translocase, YajC subunit [K03210]
- secA (SbBS512_E0092): preprotein translocase, SecA subunit [K03070; EC 7.4.2.8]
- ftsY (SbBS512_E3858): cell division protein FtsY [K03110]
- secB (SbBS512_E4037): protein-export chaperone SecB [K03071]
- ffh (SbBS512_E2999): signal recognition particle protein [K03106; EC 3.6.5.4]

## Compounds on the reference map, across all species
Oxygen; Orthophosphate; Sulfate; Succinate semialdehyde; 4-Aminobutanoate; L-Noradrenaline; L-Adrenaline; L-Fucose; N-Butyryl-L-homoserine lactone; N-(3-Oxooctanoyl)homoserine lactone; N-Heptanoylhomoserine lactone; N-(3-Hydroxy-7-cis-tetradecenoyl)homoserine lactone; 2-Heptyl-3-hydroxy-quinolone; AI-2; 3',5'-Cyclic diGMP; CAI-1; N-Acyl-L-homoserine lactone; cis-11-Methyl-2-dodecenoic acid; 2-Heptyl-4(1H)-quinolone; N-(4-Coumaroyl)-L-homoserine lactone; (4S)-4-Hydroxy-5-phosphooxypentane-2,3-dione; N-(3-Hydroxybutanoyl)-L-homoserine lactone; N-Hexanoyl-L-homoserine lactone; N-(3-Oxohexanoyl)-L-homoserine lactone; N-Octanoyl-L-homoserine lactone; N-3-Hydroxyoctanoyl-L-homoserine lactone; N-3-Oxo-dodecanoyl-L-homoserine lactone; cis-2-Dodecenoic acid; AIP-1; CSP; CSP; Blp; SHP2; SHP3; cCF10; iCF10; cAD1; iAD1; ComX pheromone; PhrA pentapeptide; PhrC pentapeptide; PhrE pentapeptide; PhrF pentapeptide; PhrG pentapeptide; PhrH pentapeptide; PhrK pentapeptide; NprX peptide; PapR peptide; AIP-2; AIP-3; AIP-4; AgrD peptide; AgrD1 peptide; GBAP; R-THMF

Name of this pathway: Quorum sensing - Shigella boydii CDC 3083-94 (serotype 18)
KEGG pathway sbc02024
Class: Cellular Processes > Cellular community - prokaryotes

Quorum sensing (QS) is a regulatory system that allows bacteria to share information about cell density and adjust gene expression accordingly. All QS bacteria produce and release chemical signal molecules called autoinducers (AIs) that increase in concentration as a function of cell density. The most commonly studied AIs belong to one of the following three categories: acylated homoserine lactones, also referred to as AI-1, used by Gram-negative bacteria; peptide signals, used by Gram-positive bacteria; and AI-2, used by both Gram-negative and Gram-positive bacteria. QS can be divided into at least 4 steps: production of AIs by the bacterial cell; release of AIs, either actively or passively, into the surrounding environment; recognition of AIs by specific receptors; and leading to changes in gene regulation once they exceed a threshold concentration. The processes controlled by QS include virulence, competence, conjugation, antibiotic production, motility, sporulation, and biofilm formation.

## Related pathways
- Flagellar assembly
